EMBL GEMs Niastella yeongjuensis DSM 17621: Membrane Metabolism
Organism: Niastella yeongjuensis DSM 17621
11 reactions and 2 genes.
The model file names no subsystems; reactions are grouped by the subsystem or pathway that their identifiers have in BiGG, VMH, KEGG or MetaCyc, so a group may be only a fragment of its pathway.

1. FASm220
   3 H+ + (S)-Methylmalonyl-CoA + 2 NADPH + Arachidic acid → CO2 + CoA + H2O + 2 NADP+ + Methyl behenic acid  (cytosol)
   Genes: WP_081197222.1

2. FASm240
   3 H+ + (S)-Methylmalonyl-CoA + 2 NADPH + Methyl behenic acid → CO2 + CoA + H2O + 2 NADP+ + Dimethyl lignoceric acid  (cytosol)
   Genes: WP_081197222.1

3. FASm260
   3 H+ + (S)-Methylmalonyl-CoA + 2 NADPH + Dimethyl lignoceric acid → CO2 + CoA + H2O + 2 NADP+ + Tri-methyl hexacosanoate  (cytosol)
   Genes: WP_081197222.1

4. FASm280
   3 H+ + (S)-Methylmalonyl-CoA + 2 NADPH + Tri-methyl hexacosanoate → CO2 + CoA + H2O + 2 NADP+ + Tetra-methyl octacosanoate  (cytosol)
   Genes: WP_081197222.1

5. PDIMAS
   2 H+ + 2 Tetra-methyl octacosanoate + Phthiocerol A → 2 H2O + Phthiocerol dimycocerosate A (Mtb)  (cytosol)
   Genes: WP_081202149.1

6. GGLUCT2
   5 L Glutamyl L alanine → L-Alanine + 5-Oxoproline  (cytosol)

7. ARACHTA
   Acyl carrier protein + Arachidyl coenzyme A ⇌ CoA + Eicosanoyl-ACP (n-C20:0)  (cytosol)

8. PREPTHS
   14 H+ + 2 Malonyl-CoA + 2 (S)-Methylmalonyl-CoA + 10 NADPH + Eicosanoyl-ACP (n-C20:0) → 2 CO2 + 4 CoA + 5 H2O + 10 NADP+ + Phthiocerol precursor bound ACP  (cytosol)

9. PREPHACPH
   H2O + Phthiocerol precursor bound ACP → Acyl carrier protein + H+ + Phthiocerol precursor  (cytosol)

10. PHTHDLS
   H+ + Phthiocerol precursor → CO2 + Phthiodolone  (cytosol)

11. PHTHS
   S-Adenosyl-L-methionine + NADPH + Phthiodolone → S-Adenosyl-L-homocysteine + NADP+ + Phthiocerol A  (cytosol)